Organism: Bdellovibrio bacteriovorus. Proteins placed by automatic annotation (unreviewed entries).

Sub-pathway: (R)-pantoate from 3-methyl-2-oxobutanoate
Step 1 of 2: 3-methyl-2-oxobutanoate hydroxymethyltransferase (EC 2.1.2.11). Genes: panB (AZI86_04650, A0A150WPM9)
  (6R)-5,10-methylene-5,6,7,8-tetrahydrofolate + 3-methyl-2-oxobutanoate + H2O = 2-dehydropantoate + (6S)-5,6,7,8-tetrahydrofolate [RHEA:11824]

Sub-pathway: beta-alanine from L-aspartate
Step 1 of 1: aspartate 1-decarboxylase (EC 4.1.1.11). Genes: panD (AZI86_04670, A0A150WPD9)
  L-aspartate + H(+) = beta-alanine + CO2 [RHEA:19497]

Sub-pathway: (R)-pantothenate from (R)-pantoate and beta-alanine
Step 1 of 1: pantoate--beta-alanine ligase (AMP-forming) (EC 6.3.2.1). Genes: panC (AZI86_04655, A0A150WPW9)
  (R)-pantoate + beta-alanine + ATP = (R)-pantothenate + AMP + diphosphate + H(+) [RHEA:10912]

Pathway: (R)-pantothenate biosynthesis (cofactor biosynthesis) in Bdellovibrio bacteriovorus.
